Aromatic Acid Breakdown in Faecalicatena contorta 2789STDY5834876
Subsystem of EMBL GEMs Faecalicatena contorta 2789STDY5834876, a genome-scale metabolic model of Faecalicatena contorta 2789STDY5834876. It holds 3 reactions and 2 genes.
The model file names no subsystems; reactions are grouped by the subsystem or pathway that their identifiers have in BiGG, VMH, KEGG or MetaCyc, so a group may be only a fragment of its pathway.

1. HPA permease (3HOXPACt2pp)
   H+ [periplasm] + 3 Hydroxyphenylacetic acid [periplasm] -> H+ [cytosol] + 3 Hydroxyphenylacetic acid [cytosol]
   Genes: WP_050639348.1

2. HPA monooxygenase (3HPAOX), EC 1.14.14.9
   H+ + NADH + O2 + 3 Hydroxyphenylacetic acid -> H2O + NAD+ + 3-4-Dihydroxyphenylacetate  (cytosol)

3. Phenylacetic acid transport via outer membrane porin (PACt1)
   Phenylacetic acid [extracellular space] <-> Phenylacetic acid [periplasm]
   Genes: WP_083487121.1